Organism: Saccharicrinis carchari. Proteins placed by automatic annotation (unreviewed entries).

Sub-pathway: L-tryptophan from chorismate
Step 2 of 5: anthranilate phosphoribosyltransferase (EC 2.4.2.18). Genes: trpD (SAMN06265379_105182, A0A521DHD0)
  N-(5-phospho-beta-D-ribosyl)anthranilate + diphosphate = 5-phospho-alpha-D-ribose 1-diphosphate + anthranilate [RHEA:11768]
Step 3 of 5: phosphoribosylanthranilate isomerase (EC 5.3.1.24). Genes: trpF (SAMN06265379_105184, A0A521DIP4)
  N-(5-phospho-beta-D-ribosyl)anthranilate = 1-(2-carboxyphenylamino)-1-deoxy-D-ribulose 5-phosphate [RHEA:21540]
Step 4 of 5: indole-3-glycerol-phosphate synthase (EC 4.1.1.48). Genes: SAMN06265379_105183 (A0A521DH94)
  1-(2-carboxyphenylamino)-1-deoxy-D-ribulose 5-phosphate + H(+) = (1S,2R)-1-C-(indol-3-yl)glycerol 3-phosphate + CO2 + H2O [RHEA:23476]
Step 5 of 5: tryptophan synthase (EC 4.2.1.20). Genes: trpB (SAMN06265379_101764, A0A521B761), trpA (SAMN06265379_105188, A0A521DGW9), trpB (SAMN06265379_105185, A0A521DHE3)
  (1S,2R)-1-C-(indol-3-yl)glycerol 3-phosphate + L-serine = D-glyceraldehyde 3-phosphate + L-tryptophan + H2O [RHEA:10532]

Pathway: L-tryptophan biosynthesis (amino-acid biosynthesis) in Saccharicrinis carchari.
